A KEGG organism pathway
Organism: Paulownia witches'-broom phytoplasma (Prokaryotes > Bacteria > Mycoplasmatota > Phytoplasma)
The steps and any description are KEGG's general ones. This genome's genes are matched to them by orthology.

Genes:
  HGD80_01920: UvrD-helicase domain-containing protein [K03657; EC 5.6.2.4]
  HGD80_02395: single-stranded DNA-binding protein [K03111]
  HGD80_02685: single-stranded DNA-binding protein [K03111]
  HGD80_03150: single-stranded DNA-binding protein [K03111]
  HGD80_03325: single-stranded DNA-binding protein [K03111]
  HGD80_03370: single-stranded DNA-binding protein [K03111]
  HGD80_03880: single-stranded DNA-binding protein [K03111]
  HGD80_01630: DNA polymerase III subunit alpha [K02337; EC 2.7.7.7]
  HGD80_00765: PolC-type DNA polymerase III [K03763; EC 2.7.7.7]
  HGD80_03565: DNA polymerase III subunit beta [K02338; EC 2.7.7.7]
  dnaX (HGD80_01760): DNA polymerase III subunit gamma/tau [K02343; EC 2.7.7.7]
  holA (HGD80_03295): DNA polymerase III subunit delta [K02340; EC 2.7.7.7]
  HGD80_00110: DNA polymerase III subunit delta' [K02341; EC 2.7.7.7]
  ligA (HGD80_00605): NAD-dependent DNA ligase LigA [K01972; EC 6.5.1.2]
  HGD80_00900: Dam family site-specific DNA-(adenine-N6)-methyltransferase [K06223; EC 2.1.1.72]
  HGD80_01005: Dam family site-specific DNA-(adenine-N6)-methyltransferase [K06223; EC 2.1.1.72]
  HGD80_01295: Dam family site-specific DNA-(adenine-N6)-methyltransferase [K06223; EC 2.1.1.72]
  HGD80_01860: Dam family site-specific DNA-(adenine-N6)-methyltransferase [K06223; EC 2.1.1.72]
  HGD80_02930: Dam family site-specific DNA-(adenine-N6)-methyltransferase [K06223; EC 2.1.1.72]

This pathway is Mismatch repair - Paulownia witches'-broom phytoplasma.
KEGG pathway pwp03430
Class: Genetic Information Processing > Replication and repair

DNA mismatch repair (MMR) is a highly conserved biological pathway that plays a key role in maintaining genomic stability. MMR corrects DNA mismatches generated during DNA replication, thereby preventing mutations from becoming permanent in dividing cells. MMR also suppresses homologous recombination and was recently shown to play a role in DNA damage signaling. Defects in MMR are associated with genome-wide instability, predisposition to certain types of cancer including HNPCC, resistance to certain chemotherapeutic agents, and abnormalities in meiosis and sterility in mammalian systems. The Escherichia coli MMR pathway has been extensively studied and is well characterized. In E. coli, the mismatch-activated MutS-MutL-ATP complex licenses MutH to incise the nearest unmethylated GATC sequence. UvrD and an exonuclease generate a gap. This gap is filled by pol III and DNA ligase. The GATC sites are then methylated by Dam. Several human MMR proteins have been identified based on their homology to E. coli MMR proteins. These include human homologs of MutS and MutL. Although E. coli MutS and MutL proteins are homodimers, human MutS and MutL homologs are heterodimers. The role of hemimethylated dGATC sites as a signal for strand discrimination is not conserved from E. coli to human. Human MMR is presumed to be nick-directed in vivo, and is thought to discriminate daughter and template strands using a strand-specific nick.
